Lipoprotein biosynthesis (signal peptide cleavage) in Paraburkholderia franconis

Class: Protein modification. Proteins placed by automatic annotation (unreviewed entries).

Other members. Genes: lspA (GCT13_04870, A0A7X1N6H6)
